Organism: Zostera marina
Source: MapMan bin assignment (PLAZA 5.0)

Genes assigned to this bin (2):
- Zosma04g02560
- Zosma05g14970

MapMan bin: Cytoskeleton organisation > actin and tubulin folding > CCT chaperonin folding complex > subunit epsilon (CCT5)
Identifier: 20.3.1.5
Parent bin: Cytoskeleton organisation > actin and tubulin folding > CCT chaperonin folding complex
